16S rRNA modification in Thermotomaculum hydrothermale AC55

Genome GCF_016592575.1 (Acidobacteriota); 10 of 16 orthologous groups present.

- RsmA, 16S rRNA A1518 and A1519 N6-dimethyltransferase RsmA/KsgA/DIM1 (COG0030; EC 2.1.1.182): TTHT_RS00605 (WP_201328100.1, 251 aa)
  adenosine(1518)/adenosine(1519) in 16S rRNA + 4 S-adenosyl-L-methionine = N(6)-dimethyladenosine(1518)/N(6)-dimethyladenosine(1519) in 16S rRNA + 4 S-adenosyl-L-homocysteine + 4 H(+)
- RsmB, 16S rRNA C967 or C1407 C5-methylase, RsmB/RsmF family (COG0144; EC 2.1.1.176): TTHT_RS07545 (WP_201327362.1, 429 aa)
  cytidine(967) in 16S rRNA + S-adenosyl-L-methionine = 5-methylcytidine(967) in 16S rRNA + S-adenosyl-L-homocysteine + H(+)
- RsmD, 16S rRNA G966 N2-methylase RsmD (COG0742; EC 2.1.1.171): TTHT_RS03695 (WP_201328690.1, 186 aa)
  guanosine(966) in 16S rRNA + S-adenosyl-L-methionine = N(2)-methylguanosine(966) in 16S rRNA + S-adenosyl-L-homocysteine + H(+)
- RsmE, 16S rRNA U1498 N3-methylase RsmE (COG1385; EC 2.1.1.193): TTHT_RS02235 (WP_201328414.1, 243 aa)
  uridine(1498) in 16S rRNA + S-adenosyl-L-methionine = N(3)-methyluridine(1498) in 16S rRNA + S-adenosyl-L-homocysteine + H(+)
- RsmG, 16S rRNA G527 N7-methylase RsmG (COG0357; EC 2.1.1.170): TTHT_RS06995 (WP_201327258.1, 195 aa)
  guanosine(527) in 16S rRNA + S-adenosyl-L-methionine = N(7)-methylguanosine(527) in 16S rRNA + S-adenosyl-L-homocysteine
- RmsH, 16S rRNA C1402 N4-methylase RsmH (COG0275; EC 2.1.1.199): TTHT_RS06195 (WP_201327110.1, 309 aa)
  cytidine(1402) in 16S rRNA + S-adenosyl-L-methionine = N(4)-methylcytidine(1402) in 16S rRNA + S-adenosyl-L-homocysteine + H(+)
- RsmI, 16S rRNA C1402 (ribose-2'-O) methylase RsmI (COG0313; EC 2.1.1.198): TTHT_RS08935 (WP_201327627.1, 269 aa), TTHT_RS09890 (WP_201327817.1, 237 aa)
  cytidine(1402) in 16S rRNA + S-adenosyl-L-methionine = 2'-O-methylcytidine(1402) in 16S rRNA + S-adenosyl-L-homocysteine + H(+)
- RimM, 16S rRNA maturation factor RimM (COG0806): TTHT_RS01465 (WP_201328267.1, 194 aa)
- RsuA, 16S rRNA U516 or 23S rRNA U2605 pseudouridylate synthase RsuA (COG1187; EC 5.4.99.19): TTHT_RS08490 (WP_201327544.1, 249 aa)
  uridine(516) in 16S rRNA = pseudouridine(516) in 16S rRNA
- YbeY, 16S rRNA maturation RNase YbeY (COG0319): TTHT_RS03860 (WP_201328723.1, 151 aa)
Not found in this genome: RsmC (COG2813), IMP4 (COG2136), Nop10 (COG2260), Tsr3 (COG2042), GAR1 (COG3277), RlmE (COG0293)
